Coenzyme A biosynthesis in Sphingobium xenophagum

Class: Cofactor biosynthesis. Proteins placed by automatic annotation (unreviewed entries).

Sub-pathway: CoA from (R)-pantothenate
Step 1 of 5: pantothenate kinase (EC 2.7.1.33). Genes: coaX (MBESOW_P1861, A0A249MVU1)
  (R)-pantothenate + ATP = (R)-4'-phosphopantothenate + ADP + H(+) [RHEA:16373]
Step 3 of 5: phosphopantothenoylcysteine decarboxylase (EC 4.1.1.36); phosphopantothenate--cysteine ligase (CTP) (EC 6.3.2.5). Genes: coaBC (MBESOW_P0694, A0A401IYG6)
  N-[(R)-4-phosphopantothenoyl]-L-cysteine + H(+) = (R)-4'-phosphopantetheine + CO2 [RHEA:16793]
  (R)-4'-phosphopantothenate + L-cysteine + CTP = N-[(R)-4-phosphopantothenoyl]-L-cysteine + CMP + diphosphate + H(+) [RHEA:19397]
Step 4 of 5: pantetheine-phosphate adenylyltransferase (EC 2.7.7.3). Genes: coaD (MBESOW_P1491, A0A249MPI5)
  (R)-4'-phosphopantetheine + ATP + H(+) = 3'-dephospho-CoA + diphosphate [RHEA:19801]
Step 5 of 5: dephospho-CoA kinase (EC 2.7.1.24). Genes: coaE (MBESOW_P0144, A0A401IWV0)
  3'-dephospho-CoA + ATP = ADP + CoA + H(+) [RHEA:18245]
